A pathway in Pan troglodytes.

How the pathway is wired (the order is not curated; it follows the arrows of the diagram):
1. Neuroendochrine endothelial cells -> Primary small cell carcinoma
2. Primary small cell carcinoma -> Metastatic cell carcinoma
3. (LAMA1, COL4A4, LAMA2, LAMA5, LAMB1, LAMC3, LAMB2, LAMA3, COL4A2, LAMA4, LAMB3, COL4A5, COL4A6, LAMC1, FN1, LAMC2, COL4A1, COL4A3, LAMB4) binds (ITGB1, ITGA6, ITGA2, ITGA2B, ITGA3, ITGAV)
4. (ITGB1, ITGA6, ITGA2, ITGA2B, ITGA3, ITGAV) -> PTK2
5. PTK2 -> PIK3R1:PIK3R3:PIK3R2:PIK3CA:PIK3CB:PIK3CD complex
6. PIK3R1:PIK3R3:PIK3R2:PIK3CA:PIK3CB:PIK3CD complex -> PIP3
7. PIP3 -> AKT2:AKT1:AKT3 complex
8. AKT2:AKT1:AKT3 complex -> IKBKG:IKBKB {P at Ser181}:CHUK complex
9. FHIT -> CASP8 (PMID 17328863)
10. CASP8 -> BID
11. BID -> CYCS [mitochondria]
12. CYCS [mitochondria] -> CYCS (catalysed by BAX [mitochondria]; dashed line)
13. (Venetoclax, Oblimersen, Obatoclax) -| BCL2 {+}
14. BCL2 {+} -| BAX [mitochondria]
15. CYCS:APAF1 complex -> CASP9
16. CASP9 -> CASP3
17. CASP3 -> Inhibition of apoptosis (dashed line)
18. PTEN -| PIP3
19. Rimiducid -> CASP9
20. NFKB1:RELA:NFKBIA:NFKBIB complex -> (NFKBIA {P at Ser36, P at Ser32}, NFKBIB) + NFKB1:RELA complex (catalysed by IKBKG:IKBKB {P at Ser181}:CHUK complex)
21. (NFKBIA {P at Ser36, P at Ser32}, NFKBIB) -> [Ubiquitin-mediated proteolysis] (dashed line)
22. Retinoic acid binds RXRA:RARB:RXRB:RXRG complex
23. RXRA:RARB:RXRB:RXRG complex => Interrupted control of cell growth, leading to tumor progression [nucleus] (dashed line)
24. MYC {+}:MAX complex -| ZBTB17 [nucleus]
25. MYC {+}:MAX complex drives transcription or translation of CCND1 [nucleus]
26. MYC {+}:MAX complex drives transcription or translation of (CKS1B (LOC735669), CKS2)
27. ZBTB17 [nucleus] drives transcription or translation of CDKN2B [nucleus]
28. CDKN2B [nucleus] -| CDK6:CDK4:CCND1 complex
29. CDK6:CDK4:CCND1 complex -> RB1 {P at Ser249} [nucleus] (dashed line)
30. RB1 {P at Ser249} [nucleus] is linked to E2F1:E2F2:E2F3 complex
31. E2F1:E2F2:E2F3 complex -> G1/S progression [nucleus] (dashed line)
32. (CKS1B (LOC735669), CKS2) -> SKP1 [nucleus]
33. SKP1 [nucleus] -| CDKN1C:CDKN1B complex
34. CDKN1C:CDKN1B complex -| CDK2 [nucleus]
35. NFKB1:RELA complex drives transcription or translation of (BIRC2, BIRC3, BIRC7, BIRC8, BCL2L1, TRAF2, TRAF3, TRAF4, TRAF5, TRAF6, TRAF1)
36. NFKB1:RELA complex drives transcription or translation of (PTGS2, NOS2)
37. NFKB1:RELA complex drives transcription or translation of CCND1 [nucleus]
38. (BIRC2, BIRC3, BIRC7, BIRC8, BCL2L1, TRAF2, TRAF3, TRAF4, TRAF5, TRAF6, TRAF1) -> Resistance to apoptotic signals [nucleus] (dashed line)
39. (PTGS2, NOS2) -> Angiogenesis [nucleus] (dashed line)
40. CCND1 [nucleus] -> Proliferation [nucleus] (dashed line)
41. DNA damage [nucleus] -> TP53 [nucleus]
42. TP53 [nucleus] drives transcription or translation of (CDKN1A, BAX, DDB2, POLK, BAK1, GADD45G, GADD45A, GADD45B)
43. (CDKN1A, BAX, DDB2, POLK, BAK1, GADD45G, GADD45A, GADD45B) -> Uncontrolled proliferation Increased survival Genomic instability [nucleus] (dashed line)
44. CCNE1:CCNE2:CDK2 complex -> RB1 {P at Ser249} [nucleus]

Members (96): RXRA, LOC735669, MYC, CASP8, FHIT, BID, RARB, RXRB, RXRG, TP53, CDKN1A, BAX, DDB2, POLK, BAK1, GADD45G, GADD45A, GADD45B, BCL2, CYCS, APAF1, CASP3, CASP9, CCNE1, CCNE2, CDK2, CDK6, RB1, CDK4, CCND1, E2F1, E2F2, E2F3, SKP1, CDKN1C, CDKN1B, CKS2, MAX, CDKN2B, ZBTB17, LAMA1, COL4A4, LAMA2, LAMA5, LAMB1, LAMC3, LAMB2, LAMA3, COL4A2, LAMA4, LAMB3, COL4A5, COL4A6, LAMC1, FN1, LAMC2, COL4A1, COL4A3, LAMB4, ITGB1, ITGA6, ITGA2, ITGA2B, ITGA3, ITGAV, PIK3R1, PTK2, PIK3R3, PTEN, AKT2, PIK3R2, PIK3CA, AKT1, PIK3CB, AKT3, PIK3CD, IKBKG, IKBKB, CHUK, NFKB1, RELA, NFKBIA, NFKBIB, BIRC2, BIRC3, BIRC7, BIRC8, BCL2L1, TRAF2, TRAF3, TRAF4, TRAF5, TRAF6, TRAF1, PTGS2, NOS2

Compounds: Rimiducid, Venetoclax, Retinoic acid, PIP3, Oblimersen, Obatoclax

Pathway name: Small cell lung cancer
Pan troglodytes pathway, WikiPathways WP4658
This pathway was inferred from Homo sapiens pathway WP4658.gpml (WP4658_r142502) with a 99.0% conversion rate.
Classified as: lung cancer; signaling pathway; lung small cell carcinoma; cancer; cancer pathway; small cell lung carcinoma pathway

Small cell lung carcinoma (SCLC) is a highly malignant cancer of the lung.

Genes altered in small cell lung carcinoma:
1. TP53 is mutated in 70-90% of SCLCs. 
2. RB1 is inactivated in most SCLCs. 
3. PTEN is mutated in 2-10% of SCLCs. 
4. MYC amplifications and amplification of MYC family members is found in 30% of SCLCs. 
5. FHIT protein expression is lost due to loss of heterozygocity (LOH) on chromosome arm 3p found in more than 80% of SCLCs. 

This description was adapted from Wikipedia. 
Phosphorylation sites were added based on information from [PhosphoSitePlus (R)](https://www.phosphosite.org].

Linked pathways: Cell cycle; p53 signaling pathway; Ubiquitin-mediated proteolysis
Notes on components:
- CCNE1: CCNE1; cyclin E
- CCNE2: CCNE2; cyclin E
- CDK2: CDK2; cyclin-dependent kinase 2 [EC:2.7.1.-]
- CDK6: CDK6; cyclin-dependent kinase 6 [EC:2.7.1.-]
- CDK4: CDK4; cyclin-dependent kinase 4 [EC:2.7.1.-]
- CCND1: CCND3; cyclin D3
- E2F1: E2F1; E2F transcription factor 1
- E2F2: E2F2; E2F transcription factor 2
- E2F3: E2F3; E2F transcription factor 3
- CDKN1C: CDKN1A; cyclin-dependent kinase inhibitor 1A (p21 Cip1)
- CDKN1B: CDKN1A; cyclin-dependent kinase inhibitor 1A (p21 Cip1)
- PTK2: PTK2; PTK2 protein tyrosine kinase 2 [EC:2.7.1.112
References:
- Hornbeck PV et al. (2015) PhosphoSitePlus, 2014: mutations, PTMs and recalibrations. Nucleic Acids Res. PMID 25514926
- Deng WG et al. (2007) Induction of apoptosis by tumor suppressor FHIT via death receptor signaling pathway in human lung cancer cells. Biochem Biophys Res Commun. PMID 17328863
- KEGG small cell lung cancer https://www.kegg.jp/dbget-bin/www_bget?pathway+map05222. KEGG Pathway map05222